A KEGG organism pathway
Organism: Desertifilum tharense (Prokaryotes > Bacteria > Cyanobacteriota > Desertifilum)
Projected from a reference pathway through KEGG orthologs, so not all of it need apply to this organism.
Only part of this genome's gene assignments is listed here.

[Reactions]
  L-Asparagine => L-Aspartate. L-Asparagine + H2O <=> L-Aspartate + Ammonia (R00485, EC 3.5.1.1). Catalysed by L-asparaginase: pth (BH720_012845).

Name of this pathway: Cyanoamino acid metabolism - Desertifilum tharense
KEGG pathway dtb00460
Class: Metabolism > Metabolism of other amino acids
